Protoporphyrin-IX biosynthesis in Tsukamurella conjunctivitidis

Class: Porphyrin-containing compound metabolism. Proteins placed by automatic annotation (unreviewed entries).

Sub-pathway: 5-aminolevulinate from L-glutamyl-tRNA(Glu)
Step 1 of 2: glutamyl-tRNA reductase (EC 1.2.1.70). Genes: hemA (FK530_04775, A0A5C5S4S2)
  (S)-4-amino-5-oxopentanoate + tRNA(Glu) + NADP(+) = L-glutamyl-tRNA(Glu) + NADPH + H(+) [RHEA:12344]
Step 2 of 2: glutamate-1-semialdehyde 2,1-aminomutase (EC 5.4.3.8). Genes: hemL (FK530_04900, A0A5C5S355)
  (S)-4-amino-5-oxopentanoate = 5-aminolevulinate [RHEA:14265]

Sub-pathway: coproporphyrinogen-III from 5-aminolevulinate
Step 1 of 4: porphobilinogen synthase (EC 4.2.1.24). Genes: hemB (FK530_04790, A0A5C5S467)
  2 5-aminolevulinate = porphobilinogen + 2 H2O + H(+) [RHEA:24064]
Step 4 of 4: uroporphyrinogen decarboxylase (EC 4.1.1.37). Genes: hemE (FK530_11605, A0A5C5S2E6)
  uroporphyrinogen III + 4 H(+) = coproporphyrinogen III + 4 CO2 [RHEA:19865]
